Organism: Rattus norvegicus (translated from human by orthology)
Evidence: text mining, prediction, high-throughput screens or automatic expansion of pathway diagrams; not curated as such by hand

Text-mined or predicted regulation:
- Transcription factors without a cited paper, each regulates transcription of [this gene product]: A0A8I5ZMQ8, E2f4, Egr1, Ets1, Fos, Hnf4a, Mitf, Spi1, Zfp263 [PAZAR, DoRothEA confidence D]; A6K2T4, Pax5 [ENCODE-proximal, ReMap, DoRothEA confidence D]; Bach2 [HOCOMOCO, ReMap, DoRothEA confidence C]; Bcl11a, Nfkb1, Nfkb2, Nfyb, Terf2, Zfp318 [ReMap, DoRothEA confidence D]; Bhlhe40 [ARACNe-GTEx, ReMap, DoRothEA confidence C]

Target: A0A0U5J403
Identifier: A0A0U5J403